Coenzyme A biosynthesis in Tolypothrix bouteillei VB521301

Class: Cofactor biosynthesis. Proteins placed by automatic annotation (unreviewed entries).

Sub-pathway: CoA from (R)-pantothenate
Step 1 of 5: pantothenate kinase (EC 2.7.1.33). Genes: coaX (DA73_0400027485, A0A0C1QWM4)
  (R)-pantothenate + ATP = (R)-4'-phosphopantothenate + ADP + H(+) [RHEA:16373]
Step 3 of 5: phosphopantothenoylcysteine decarboxylase (EC 4.1.1.36); phosphopantothenate--cysteine ligase (CTP) (EC 6.3.2.5). Genes: coaBC (DA73_0400036845, A0A0C1NI63)
  N-[(R)-4-phosphopantothenoyl]-L-cysteine + H(+) = (R)-4'-phosphopantetheine + CO2 [RHEA:16793]
  (R)-4'-phosphopantothenate + L-cysteine + CTP = N-[(R)-4-phosphopantothenoyl]-L-cysteine + CMP + diphosphate + H(+) [RHEA:19397]
Step 4 of 5: pantetheine-phosphate adenylyltransferase (EC 2.7.7.3). Genes: coaD (DA73_0400027935, A0A0C1QRN9)
  (R)-4'-phosphopantetheine + ATP + H(+) = 3'-dephospho-CoA + diphosphate [RHEA:19801]
